One subsystem of EMBL GEMs Aestuariivita boseongensis BS B2, a genome-scale metabolic model of Aestuariivita boseongensis BS B2: 3 reactions and 5 genes.
The model file names no subsystems; reactions are grouped by the subsystem or pathway that their identifiers have in BiGG, VMH, KEGG or MetaCyc, so a group may be only a fragment of its pathway.

1. Pyruvate carboxylase, EC 6.4.1.1
   ATP + Bicarbonate + Pyruvate → ADP + H+ + Oxaloacetate + Phosphate  (cytosol)
   Genes: WP_050930269.1

2. Pyruvate dehydrogenase (dihydrolipoamide dehydrogenase) reversible, EC 1.8.1.4
   Nicotinamide adenine dinucleotide + Dihydrolipoamide → H+ + Nicotinamide adenine dinucleotide - reduced + Lipoamide  (cytosol)
   Genes: WP_050929148.1 or WP_050929299.1 or WP_050930920.1

3. Oxoglutarate dehydrogenase (lipoamide), EC 1.2.4.2
   2-Oxoglutarate + H+ + Lipoamide ⇌ CO2 + S Succinyldihydrolipoamide  (cytosol)
   Genes: WP_050929144.1

Subsystem: TCA cycle